Organism: Cardamine hirsuta
Source: MapMan bin assignment (PLAZA 5.0)

Genes assigned to this bin (2):
- CARHR084180
- CARHR210200

MapMan bin: Protein homeostasis > protein quality control > ER Quality Control (ERQC) machinery > BiP chaperone system > co-chaperone (P58/ERdj6)
Identifier: 19.1.1.2.3
Parent bin: Protein homeostasis > protein quality control > ER Quality Control (ERQC) machinery > BiP chaperone system
